One subsystem of Path2Models BMID000000142644, a genome-scale metabolic model of Cycloclasticus sp. (strain P1): 1 reaction and 1 gene.
The model assigns no subsystems; reactions are grouped by the KEGG pathway of their KEGG reaction, so a group may be only a fragment of its pathway. Arrows are two-way because the pipeline did not curate directions.

1. delta2-isopentenyl-diphosphate:tRNA isopentenyltransferase, EC 2.5.1.75, 2.5.1.8
   Dimethylallyl diphosphate + polynucleotide <=> diphosphate(3-) + tRNA containing 6-isopentenyladenosine  (intracellular)
   Genes: Q91_1554
   KEGG R01122

Subsystem: Zeatin biosynthesis